Cyth1
Organism: Rattus norvegicus (translated from human by orthology)
Identifier: A0A8I6AK04

Regulation collected from pathway and interaction resources:
- Prkca acts on Cyth1 [HPRD, NetworKIN, PhosphoSite, phosphoELM; PMID 17570479]
- Prkcd acts on Cyth1 [HPRD, HPRD-phos, PhosphoPoint, PhosphoSite, SIGNOR, iPTMnet, phosphoELM; PMID 11438522]
- Signalling regulators without a cited paper, each activates Cyth1: A6K2B2, Gna12, Gna13, Gnb1 [Wang]
- Signalling regulators without a cited paper, each acts on Cyth1: Prkcb, Prkce, Prkcg [HPRD, PhosphoSite, phosphoELM]
- A0A0G2JSI8 regulates transcription of Cyth1 [HTRIdb; PMID 20610535]
- Foxp3 regulates transcription of Cyth1 [HTRIdb; PMID 20554955]
- Binding partners, no direction known: A0A8I6AI85 [HINT, HuRI, IntAct; PMID 33961781, 32296183]; A6ICI2 [HINT, IntAct; PMID 29420262, 30355448, 33961781]; A6KP84 [HINT, HuRI, IntAct; PMID 33961781, 32296183]; Arfrp1 [HPRD, Lit-BM-17; PMID 10092663]; Cytip [BioGRID, HINT, HPRD, HuRI, IntAct, Lit-BM-17, SPIKE; PMID 11867758, 23469018, 33961781, 12606567, 32296183, 26186194, 17145710]; Ipcef1 [HINT, HuRI, IntAct, Lit-BM-17; PMID 12920129, 33961781, 32296183]; Itgb2 [HINT, HPRD, InnateDB, Lit-BM-17, SPIKE; PMID 10835351, 17321526, 9765275, 8706128]; Trim23 [HPRD, Lit-BM-17; PMID 10748148]